Gut microbiome atlas model msp_1253: Lipopolysaccharide biosynthesis
Organism: unclassified Clostridiales 2 (metagenomic species pangenome msp_1253)
3 reactions.
The model file names no subsystems; reactions are grouped by the subsystem or pathway that their identifiers have in BiGG, VMH, KEGG or MetaCyc, so a group may be only a fragment of its pathway.

1. CTP:3-deoxy-D-manno-octulosonate cytidylyltransferase, EC 2.7.7.38
   CTP + KDO => PPi + CMP-KDO  (cytosol)

2. UDP-2,3-bis(3-hydroxytetradecanoyl)glucosamine diphosphatase, EC 3.6.1.-
   H2O + UDP-2,3-bis(3-hydroxytetradecanoyl)glucosamine => UMP + Lipid X  (cytosol)

3. UDP-3-O-acetylglucosamine deacetylase, EC 3.5.1.-
   H2O + UDP-3-O-(beta-hydroxymyristoyl)-N-acetylglucosamine => Acetate + UDP-3-O-(beta-hydroxymyristoyl)-D-glucosamine  (cytosol)